One subsystem of KBase model GCF_000265525.1, a genome-scale metabolic model of Thermococcus cleftensis: 30 reactions and 25 genes.
The model file names no subsystems; reactions are grouped by the subsystem or pathway that their identifiers have in BiGG, VMH, KEGG or MetaCyc, so a group may be only a fragment of its pathway.

1. ATP:AMP phosphotransferase, EC 2.7.4.3
   ATP + AMP + H+ <-> 2 ADP  (cytosol)
   Genes: CL1_RS09790

2. 1-(5-Phospho-D-ribosyl)-5-amino-4-imidazolecarboxylate carboxy-lyase, EC 4.1.1.21
   H+ + 5'-Phosphoribosyl-4-carboxy-5-aminoimidazole -> CO2 + AIR  (cytosol)
   Genes: purE [CL1_RS04105] or purE [CL1_RS04105]

3. 2-(Formamido)-N1-(5-phosphoribosyl)acetamidine cyclo-ligase (ADP-forming), EC 6.3.3.1
   ATP + 5'-Phosphoribosylformylglycinamidine <-> ADP + Phosphate + H+ + AIR  (cytosol)
   Genes: purM [CL1_RS04115]

4. 2'-Deoxyguanosine 5'-triphosphate:oxydized-thioredoxin 2'-oxidoreductase, EC 1.17.4.2
   GTP + trdrd -> H2O + dGTP + trdox  (cytosol)
   Genes: CL1_RS04260

5. ATP:dGDP phosphotransferase, EC 2.7.4.6
   ATP + dGDP <-> ADP + dGTP  (cytosol)
   Genes: ndk [CL1_RS09025]

6. rxn04457
   5-Hydroxy-2-oxo-4-ureido-2,5-dihydro-1H-imidazole-5-carboxylate -> CO2 + (R)-Allantoin  (cytosol)

7. 5-phosphoribosylamine:diphosphate phospho-alpha-D-ribosyltransferase (glutamate-amidating), EC 2.4.2.14
   H2O + L-Glutamine + PRPP -> PPi + L-Glutamate + H+ + 5-Phosphoribosylamine  (cytosol)
   Genes: purF [CL1_RS04135]

8. 5-Phospho-D-ribosylamine:glycine ligase (ADP-forming), EC 6.3.4.13
   ATP + Glycine + 5-Phosphoribosylamine -> ADP + Phosphate + H+ + GAR  (cytosol)
   Genes: purD [CL1_RS04100]

9. ATP:GDP phosphotransferase, EC 2.7.4.6
   ATP + GDP <-> ADP + GTP  (cytosol)
   Genes: ndk [CL1_RS09025]

10. IMP:L-aspartate ligase (GDP-forming), EC 6.3.4.4
   GTP + L-Aspartate + IMP -> Phosphate + GDP + 2 H+ + Adenylosuccinate  (cytosol)
   Genes: CL1_RS09280

11. N6-(1,2-dicarboxyethyl)AMP AMP-lyase (fumarate-forming), EC 4.3.2.2
   Adenylosuccinate <-> AMP + Fumarate  (cytosol)
   Genes: purB [CL1_RS09190]

12. 1-(5'-Phosphoribosyl)-5-amino-4-(N-succinocarboxamide)-imidazole AMP-lyase, EC 4.3.2.2
   SAICAR <-> H+ + Fumarate + AICAR  (cytosol)
   Genes: purB [CL1_RS09190]

13. 5-formaminoimidazole-4-carboxamide-1-beta-D-ribofuranosyl 5'-monophosphate synthetase, EC 6.3.4.-, 6.3.4.23
   ATP + Formate + AICAR -> ADP + Phosphate + FAICAR  (cytosol)

14. IMP 1,2-hydrolase (decyclizing), EC 2.1.2.3, 3.5.4.10
   H2O + IMP <-> FAICAR  (cytosol)
   Genes: (CL1_RS00195 and CL1_RS04075) or CL1_RS00200

15. GMP:diphosphate 5-phospho-alpha-D-ribosyltransferase, EC 2.4.2.22, 2.4.2.7, 2.4.2.8
   PRPP + Guanine -> PPi + H+ + GMP  (cytosol)
   Genes: CL1_RS00135 and CL1_RS04495

16. ATP:GMP phosphotransferase, EC 2.7.4.8
   ATP + H+ + GMP -> ADP + GDP  (cytosol)

17. 1-(5-Phosphoribosyl)-5-amino-4-carboxyimidazole:L-aspartate ligase (ADP-forming), EC 6.3.2.6
   ATP + L-Aspartate + 5'-Phosphoribosyl-4-carboxy-5-aminoimidazole -> ADP + Phosphate + H+ + SAICAR  (cytosol)
   Genes: purC [CL1_RS04130] and CL1_RS00190

18. XMP:pyrophosphate phosphoribosyltransferase, EC 2.4.2.22, 2.4.2.8
   PRPP + XAN -> PPi + H+ + XMP  (cytosol)
   Genes: CL1_RS00135 and CL1_RS04495

19. IMP:NAD+ oxidoreductase, EC 1.1.1.205
   H2O + NAD + IMP <-> NADH + H+ + XMP  (cytosol)
   Genes: guaB [CL1_RS04185]

20. Xanthosine-5'-phosphate:ammonia ligase (AMP-forming), EC 6.3.4.1, 6.3.5.2
   ATP + NH3 + XMP -> PPi + AMP + 3 H+ + GMP  (cytosol)

21. ATP:IDP phosphotransferase, EC 2.7.4.6
   ATP + IDP <-> ADP + ITP  (cytosol)
   Genes: ndk [CL1_RS09025]

22. ADPribose ribophosphohydrolase, EC 3.6.1.-, 3.6.1.13, 3.6.1.21
   H2O + ADPribose -> AMP + 2 H+ + ribose-5-phosphate  (cytosol)
   Genes: CL1_RS07690

23. ATP:sulfate adenylyltransferase, EC 2.7.7.4
   ATP + Sulfate <-> PPi + APS  (cytosol)
   Genes: sat [CL1_RS05095]

24. ATP:adenylylsulfate 3'-phosphotransferase, EC 2.7.1.25
   ATP + APS <-> ADP + 3-phosphoadenylylsulfate + H+  (cytosol)
   Genes: cysC [CL1_RS05125]

25. ATP diphosphate-lyase (cyclizing; 3',5'-cyclic-AMP-forming), EC 4.6.1.1
   ATP -> PPi + H+ + cAMP  (cytosol)
   Genes: (cyaB [CL1_RS01505] and cyaB [CL1_RS10475]) or (cyaB [CL1_RS01505] and cyaB [CL1_RS10475])

26. ATP:dAMP phosphotransferase, EC 2.7.4.11, 2.7.4.3
   ATP + H+ + dAMP <-> ADP + dADP  (cytosol)
   Genes: CL1_RS09790

27. ATP:dADP phosphotransferase, EC 2.7.4.6
   ATP + dADP <-> ADP + dATP  (cytosol)
   Genes: ndk [CL1_RS09025]

28. 5'-Phosphoribosylformylglycinamide:L-glutamine amido-ligase (ADP-forming), EC 6.3.5.3
   H2O + ATP + L-Glutamine + N-Formyl-GAR -> ADP + Phosphate + L-Glutamate + H+ + 5'-Phosphoribosylformylglycinamidine  (cytosol)
   Genes: purQ [CL1_RS04085] and purL [CL1_RS04080] and purS [CL1_RS04090]

29. ATP:carbamate phosphotransferase, EC 2.7.2.2
   ATP + CO2 + NH3 <-> ADP + 2 H+ + Carbamoylphosphate  (cytosol)
   Genes: arcC [CL1_RS06265]

30. 2'-Deoxyadenosine 5'-triphosphate:oxydized-thioredoxin 2'-oxidoreductase, EC 1.17.4.2
   ATP + trdrd -> H2O + dATP + trdox  (cytosol)
   Genes: CL1_RS04260

Genes: purB, cysC, CL1_RS09790, purE, CL1_RS04260, purF, ndk, CL1_RS09280, CL1_RS00135, CL1_RS04495, purC, CL1_RS00190, CL1_RS00195, CL1_RS04075, CL1_RS00200, CL1_RS07690, purD, sat, cyaB, purM, guaB, purQ, purL, purS, arcC

Subsystem: Purine metabolism